CoA synthesis in Bacillus cereus FORC 005
Subsystem of AGORA2 Bacillus cereus FORC 005, a genome-scale metabolic model of Bacillus cereus FORC 005, version 2.01. It holds 10 reactions and 13 genes.

- apoprotein + CoA => acyl carrier protein + H+ + adenosine 3,5-bismonophosphate(4-) in the cytosol. acyl-carrier protein synthase (EC 2.7.8.7), encoded by Bacillus_cereus_FORC_005__.RAST.CDS.236.
- 3-methyl-2-oxobutanoate + H2O + 5,10-Methylenetetrahydrofolate => 2-Dehydropantoate + 5,6,7,8-Tetrahydrofolate in the cytosol. 3-methyl-2-oxobutanoate hydroxymethyltransferase (EC 2.1.2.11), encoded by Bacillus_cereus_FORC_005__.RAST.CDS.1485.
- 2-Dehydropantoate + H+ + NADPH <=> NADP+ + (R)-Pantoate in the cytosol. 2 dehydropantoate 2 reductase (EC 1.1.1.169), encoded by (Bacillus_cereus_FORC_005__.RAST.CDS.1345 or Bacillus_cereus_FORC_005__.RAST.CDS.1801) or (Bacillus_cereus_FORC_005__.RAST.CDS.3886 or Bacillus_cereus_FORC_005__.RAST.CDS.1823).
- beta-alanine + ATP + (R)-Pantoate => AMP + H+ + (R)-Pantothenate + Diphosphate in the cytosol. pantothenate synthase (EC 6.3.2.1), encoded by Bacillus_cereus_FORC_005__.RAST.CDS.1486.
- ATP + (R)-Pantothenate => D-4-Phosphopantothenate + ADP + H+ in the cytosol. Pantothenate Kinase (EC 2.7.1.33), encoded by Bacillus_cereus_FORC_005__.RAST.CDS.63 or Bacillus_cereus_FORC_005__.RAST.CDS.2876.
- D-4-Phosphopantothenate + ATP + L-cysteine => N-((R)-4-Phosphopantothenoyl)-L-cysteine + AMP + H+ + Diphosphate in the cytosol. Phosphopantothenate-Cysteine Ligase (EC 6.3.2.-, 6.3.2.5), encoded by Bacillus_cereus_FORC_005__.RAST.CDS.2902 or Bacillus_cereus_FORC_005__.RAST.CDS.3836.
- N-((R)-4-Phosphopantothenoyl)-L-cysteine + H+ => CO2 + Pantetheine 4-phosphate in the cytosol. Phosphopantothenoylcysteine Decarboxylase (EC 4.1.1.36), encoded by Bacillus_cereus_FORC_005__.RAST.CDS.3836 and (Bacillus_cereus_FORC_005__.RAST.CDS.3836 or Bacillus_cereus_FORC_005__.RAST.CDS.2902).
- ATP + H+ + Pantetheine 4-phosphate => Dephospho-CoA + Diphosphate in the cytosol. Phosphopantetheine Adenylyltransferase (Ec 2.7.7.3), encoded by Bacillus_cereus_FORC_005__.RAST.CDS.3895.
- ATP + Dephospho-CoA => ADP + CoA + H+ in the cytosol. Dephospho Coenzyme A Kinase (EC 2.7.1.24), encoded by Bacillus_cereus_FORC_005__.RAST.CDS.4549.
- D-4-Phosphopantothenate + CTP + L-cysteine => N-((R)-4-Phosphopantothenoyl)-L-cysteine + CMP + H+ + Diphosphate in the cytosol. (R)-4-Phosphopantothenate:L-Cysteine Ligase Ec:6.3.2.5, encoded by Bacillus_cereus_FORC_005__.RAST.CDS.2902 or Bacillus_cereus_FORC_005__.RAST.CDS.3836.

Genes: Bacillus_cereus_FORC_005__.RAST.CDS.236, Bacillus_cereus_FORC_005__.RAST.CDS.4549, Bacillus_cereus_FORC_005__.RAST.CDS.1345, Bacillus_cereus_FORC_005__.RAST.CDS.1801, Bacillus_cereus_FORC_005__.RAST.CDS.3886, Bacillus_cereus_FORC_005__.RAST.CDS.1823, Bacillus_cereus_FORC_005__.RAST.CDS.1485, Bacillus_cereus_FORC_005__.RAST.CDS.1486, Bacillus_cereus_FORC_005__.RAST.CDS.63, Bacillus_cereus_FORC_005__.RAST.CDS.2876, Bacillus_cereus_FORC_005__.RAST.CDS.3836, Bacillus_cereus_FORC_005__.RAST.CDS.2902, Bacillus_cereus_FORC_005__.RAST.CDS.3895